# Phytohormone action > abscisic acid > perception and signalling

Organism: Glycine max
Source: MapMan bin assignment (PLAZA 5.0)

Phytohormone action > abscisic acid > perception and signalling > receptor activities (44):
LOC100792229, LOC100799469, LOC100791754, LOC100804400, LOC100819216, LOC100803321, LOC100810273, LOC100781585, LOC100808416, LOC100805378, LOC112998576, LOC100526923, LOC100812974, LOC100788199, LOC100813825, LOC100500065, LOC100777324, LOC100792328, LOC100788295, LOC121174020, LOC100787948, LOC100812097, LOC100784381, LOC100794619, LOC100809023,
LOC100805641, LOC100779954, LOC102662702, LOC100788395, LOC100803764, LOC100798803, LOC100779437, LOC100805281, LOC100788576, LOC100789207, LOC100793531, LOC100790085, LOC100786749, LOC100814132, LOC100778183, LOC100791384, LOC100802159, LOC100306214, LOC100775652

Phytohormone action > abscisic acid > perception and signalling > signal transducer (AIP2) (2):
- LOC100800189 (E3 ubiquitin-protein ligase AIP2)
- LOC100798732 (E3 ubiquitin-protein ligase AIP2)

Phytohormone action > abscisic acid > perception and signalling > signal transducer (RHA2) (2):
LOC100797628, LOC100803789

Phytohormone action > abscisic acid > perception and signalling > signal transducer (KEG) (4):
LOC100792935, LOC100777576, LOC100782956, LOC100783181

Phytohormone action > abscisic acid > perception and signalling > signal transducer (SDIR1) (4):
LOC100777936, LOC100796551, LOC100805406, LOC100816448

Phytohormone action > abscisic acid > perception and signalling > perception modulator (ABAR) (3):
CHLH, LOC100787735, LOC100806079

Phytohormone action > abscisic acid > perception and signalling > perception modulator (SOAR) (1):
- LOC100793484 (pentatricopeptide repeat-containing protein At5g11310, mitochondrial)

Identifier: 11.1.2
Parent bin: Phytohormone action > abscisic acid
Child terms with annotated genes: Phytohormone action > abscisic acid > perception and signalling > receptor activities (44); Phytohormone action > abscisic acid > perception and signalling > signal transducer (AIP2) (2); Phytohormone action > abscisic acid > perception and signalling > signal transducer (RHA2) (2); Phytohormone action > abscisic acid > perception and signalling > signal transducer (KEG) (4); Phytohormone action > abscisic acid > perception and signalling > signal transducer (SDIR1) (4); Phytohormone action > abscisic acid > perception and signalling > perception modulator (ABAR) (3); Phytohormone action > abscisic acid > perception and signalling > perception modulator (SOAR) (1)
